One subsystem of AGORA2 Lachnospiraceae nov ERR1203952, a genome-scale metabolic model of Lachnospiraceae nov ERR1203952, version 2.01: 10 reactions and 7 genes.
Reactions are grouped by the subsystem they have in other AGORA2 strains.

1. NAD Kinase, EC 2.7.1.23
   ATP + NAD+ => ADP + H+ + NADP+  (cytoplasm)
   Genes: ERR1203952.contigs.RAST.CDS.3293

2. NAD kinase (dTTP), EC 2.7.1.23
   dTTP + NAD+ => dTDP + H+ + NADP+  (cytoplasm)
   Genes: ERR1203952.contigs.RAST.CDS.3293

3. Purine-Nucleoside Phosphorylase, EC 2.4.2.-, 2.4.2.1
   phosphate + N-Ribosylnicotinamide <=> H+ + Nicotinamide + alpha-D-Ribose 1-phosphate  (cytoplasm)
   Genes: ERR1203952.contigs.RAST.CDS.1311

4. nicotinamidase, EC 3.5.1.19
   H2O + Nicotinamide => Nicotinate + Ammonium  (cytoplasm)
   Genes: ERR1203952.contigs.RAST.CDS.450

5. NAPRTase, EC 2.4.2.11
   H+ + Nicotinate + 5-Phospho-alpha-D-ribose 1-diphosphate => Nicotinate D-ribonucleotide + Diphosphate  (cytoplasm)
   Genes: ERR1203952.contigs.RAST.CDS.1455

6. Nicotinate-Nucleotide Adenylyltransferase, EC 2.7.7.1, 2.7.7.18
   ATP + H+ + Nicotinate D-ribonucleotide => Deamino-NAD+ + Diphosphate  (cytoplasm)
   Genes: ERR1203952.contigs.RAST.CDS.1893

7. NAD synthase (nh3), EC 6.3.1.5, 6.3.5.1
   ATP + Deamino-NAD+ + Ammonium => AMP + H+ + NAD+ + Diphosphate  (cytoplasm)
   Genes: ERR1203952.contigs.RAST.CDS.1768

8. NAD Synthase (Glutamine-Hydrolysing), EC 6.3.5.1
   ATP + Deamino-NAD+ + L-glutamine + H2O => AMP + L-glutamate + H+ + NAD+ + Diphosphate  (cytoplasm)
   Genes: ERR1203952.contigs.RAST.CDS.1768

9. Nicotinate-nucleotide dimethylbenzimidazole phosphoribosyltransferase, EC 2.4.2.21
   5,6-Dimethylbenzimidazole + Nicotinate D-ribonucleotide => N1-(5-Phospho-alpha-D-ribosyl)-5,6-dimethylbenzimidazole + H+ + Nicotinate  (cytoplasm)
   Genes: ERR1203952.contigs.RAST.CDS.3455

10. nucleotide phosphatase, EC 2.4.2.1
   H+ + Nicotinate + alpha-D-Ribose 1-phosphate <=> Nicotinate D-ribonucleoside + phosphate  (cytoplasm)
   Genes: ERR1203952.contigs.RAST.CDS.1311

Subsystem: NAD metabolism